Nucleotide excision repair - Haematobacter massiliensis
KEGG pathway hml03420
Organism: Haematobacter massiliensis (Prokaryotes > Bacteria > Alphaproteobacteria > Haematobacter)
Projected from a reference pathway through KEGG orthologs, so not all of it need apply to this organism.
Class: Genetic Information Processing > Replication and repair

Nucleotide excision repair (NER) is a mechanism to recognize and repair bulky DNA damage caused by compounds, environmental carcinogens, and exposure to UV-light. In humans hereditary defects in the NER pathway are linked to at least three diseases: xeroderma pigmentosum (XP), Cockayne syndrome (CS), and trichothiodystrophy (TTD). The repair of damaged DNA involves at least 30 polypeptides within two different sub-pathways of NER known as transcription-coupled repair (TCR-NER) and global genome repair (GGR-NER). TCR refers to the expedited repair of lesions located in the actively transcribed strand of genes by RNA polymerase II (RNAP II). In GGR-NER the first step of damage recognition involves XPC-hHR23B complex together with XPE complex (in prokaryotes, uvrAB complex). The following steps of GGR-NER and TCR-NER are similar.

Genes:
  mfd (HmaOT1_04100): transcription-repair coupling factor [K03723; EC 5.6.2.4]
  uvrA (HmaOT1_06820): excinuclease ABC subunit UvrA [K03701]
  uvrB (HmaOT1_03835): excinuclease ABC subunit UvrB [K03702]
  uvrC (HmaOT1_03675): excinuclease ABC subunit UvrC [K03703]
  HmaOT1_03295: DNA helicase II [K03657; EC 5.6.2.4]
  HmaOT1_15940: ATP-dependent helicase [K03657; EC 5.6.2.4]
  HmaOT1_14865: ATP-dependent helicase [K03657; EC 5.6.2.4]
  polA (HmaOT1_04140): DNA polymerase I [K02335; EC 2.7.7.7]
  ligA (HmaOT1_08380): NAD-dependent DNA ligase LigA [K01972; EC 6.5.1.2]
